Organism: Polycladomyces abyssicola JIR-001, genome GCF_018326425.1 (Bacilli); 7 of 7 orthologous groups of one pathway present.

- SsuD, Pyrimidine monooxygenase RutA (COG2141; EC 1.14.99.46): KI215_RS13885 (WP_212773292.1, 393 aa), KI215_RS14645 (WP_212773424.1, 317 aa)
- PncA, Ureidoacrylate amidohydrolase (COG1335; EC 3.5.1.110): KI215_RS10745 (WP_212772730.1, 244 aa)
- RidA, Enamine deaminase RidA (COG0251; EC 3.5.99.10): KI215_RS00355 (WP_212773688.1, 124 aa)
- NfnB, Malonic semialdehyde reductase (COG0778; EC 1.1.1.298): KI215_RS03240 (WP_212774151.1, 226 aa), KI215_RS03550 (WP_212774206.1, 210 aa), KI215_RS04450 (WP_212774372.1, 196 aa), KI215_RS05475 (WP_212774554.1, 200 aa), KI215_RS10550 (WP_212772694.1, 245 aa)
- YdfG, 3-hydroxy acid dehydrogenase (COG4221; 1.1.1.298;EC 1.1.1.381): KI215_RS06380 (WP_212774714.1, 248 aa), KI215_RS07515 (WP_212774904.1, 233 aa)
- RutF, NADH-flavin reductase (COG1853; EC 1.5.1.42): KI215_RS05780 (WP_212774606.1, 215 aa)
- UraA, Xanthine/uracil permease (COG2233): KI215_RS07960 (WP_212774979.1, 432 aa), KI215_RS09920 (WP_212772588.1, 466 aa)

Pathway or system: Pyrimidine degradation.
